Plant polysaccharide degradation in Bacillus subtilis subsp subtilis 516 BAMY 102 633920 16710904
Subsystem of AGORA2 Bacillus subtilis subsp subtilis 516 BAMY 102 633920 16710904, a genome-scale metabolic model of Bacillus subtilis subsp subtilis 516 BAMY 102 633920 16710904, version 2.01. It holds 6 reactions and 6 genes.

1. arabinotriose arabinosidase, EC 3.2.1.55
   Arabinotriose + 2 H2O -> 3 L-arabinose  (extracellular space)
   Genes: ADB62_RS14885 or ADB62_RS14995
   MetaNetX MNXR80461

2. a-galactosidase (melibiose), EC 3.2.1.22
   H2O + Melibiose -> D-Galactose + D-glucose  (cytosol)
   Genes: ADB62_RS14110 or ADB62_RS11660
   MetaNetX MNXR93706

3. a-galactosidase (stachyose), EC 3.2.1.22
   H2O + Stachyose <-> D-Galactose + Raffinose  (cytosol)
   Genes: ADB62_RS11660 or ADB62_RS14110
   MetaNetX MNXR35877

4. Raffinose galactohydrolase, EC 3.2.1.22
   H2O + Raffinose -> D-Galactose + Sucrose  (cytosol)
   Genes: ADB62_RS14110 or ADB62_RS11660
   MetaNetX MNXR32322

5. sucrose hydrolyzing enzyme, EC 3.2.1.26
   H2O + Sucrose -> D-Fructose + D-glucose  (cytosol)
   Genes: ADB62_RS05735 or ADB62_RS04225
   MetaNetX MNXR93687

6. Pectin degradation, extracellular, EC 3.2.1.15
   390 H2O + H+ + pectins -> 390 D-Galacturonate + 195 methanol  (extracellular space)

Genes: ADB62_RS14885, ADB62_RS14995, ADB62_RS14110, ADB62_RS11660, ADB62_RS05735, ADB62_RS04225